Cobalamin transport and metabolism - Salpingoeca rosetta
KEGG pathway sre04980
Organism: Salpingoeca rosetta (Eukaryotes > Protists > other Opisthokonta > Choanoflagellates)
Derived from the reference map by orthology, which does not show that the pathway is active here.
Class: Organismal Systems > Digestive system

## Interactions and regulation (reference wiring, genes placed by orthology)
- Key: -> activation, -| inhibition, => induced expression, =| repressed expression, --- binding, -+- dissociation, ..> indirect effect, -/- lost interaction, ... state change.
- PTSG_11014 [MMAB]/PTSG_12477 [MMAB] -> Cob(II)alamin (binding/association)
- Cobamide coenzyme -> PTSG_00656 [MUT]
- Cobamide coenzyme --- PTSG_07084 [MMAA]
- PTSG_07084 [MMAA] --- PTSG_00656 [MUT]
- Hydroxocobalamin/Cyanocobalamin/Methylcobalamin -> PTSG_04387 [MMACHC] (binding/association)
- Cob(II)alamin --- PTSG_01350 [MMADHC]
- Cob(II)alamin -> PTSG_01350 [MMADHC] (binding/association)
- PTSG_01350 [MMADHC] ... Cob(II)alamin
- [Methionine synthase]-cob(II)alamin -> PTSG_06101 [MTRR] (binding/association)

## Genes
- PTSG_10830: uncharacterized protein [K14617]
- PTSG_04387: uncharacterized protein [K14618; EC 1.16.1.6, 2.5.1.151]
- PTSG_01350: uncharacterized protein [K26006]
- PTSG_11014: uncharacterized protein [K00798; EC 2.5.1.17]
- PTSG_12477: uncharacterized protein [K00798; EC 2.5.1.17]
- PTSG_07084: LAO/AO transport system ATPase [K07588; EC 3.6.5.-]
- PTSG_00656: methylmalonyl-CoA mutase [K01847; EC 5.4.99.2]
- PTSG_06101: uncharacterized protein [K00597; EC 1.16.1.8]
- PTSG_01727: methionine synthase [K00548; EC 2.1.1.13]
